Alternate Carbon Metabolism in Pseudoalteromonas atlantica T6c
Subsystem of EMBL GEMs Pseudoalteromonas atlantica T6c, a genome-scale metabolic model of Pseudoalteromonas atlantica T6c. It holds 89 reactions and 91 genes.
The model file names no subsystems; reactions are grouped by the subsystem or pathway that their identifiers have in BiGG, VMH, KEGG or MetaCyc, so a group may be only a fragment of its pathway.

reaction | equation | compartment | EC | gene rule | PMID
5DGLCNR: 5-dehydro-D-gluconate reductase | 5-Dehydro-D-gluconate + H+ + NADPH <=> D-Gluconate + NADP+ | cytosol | 1.1.1.69 | WP_011574945.1 or WP_011576551.1 | -
GNK: Gluconokinase | ATP + D-Gluconate => 6-Phospho-D-gluconate + ADP + H+ | cytosol | 2.7.1.12 | WP_011576370.1 | -
A5PISO: Arabinose-5-phosphate isomerase | D-Ribulose 5-phosphate <=> D-Arabinose 5-phosphate | cytosol | 5.3.1.13 | WP_011573472.1 or WP_011575287.1 | -
ACM6PH: N-acetylmuramate 6-phosphate hydrolase | N-acetylmuramate 6-phosphate + H2O => N-Acetyl-D-glucosamine 6-phosphate + D-Lactate | cytosol | 4.2.1.126 | WP_011576858.1 | -
AGDC: N-acetylglucosamine-6-phosphate deacetylase | N-Acetyl-D-glucosamine 6-phosphate + H2O => Acetate + D-Glucosamine 6-phosphate | cytosol | 3.5.1.25 | WP_011576864.1 | -
ALCD1: Alcohol dehydrogenase (methanol) | Methanol + NAD+ <=> Formaldehyde + H+ + NADH | cytosol | 1.1.1.244 | WP_011573396.1 | -
ALCD19: Alcohol dehydrogenase (glycerol) | D-Glyceraldehyde + H+ + NADH <=> Glycerol + NAD+ | cytosol | 1.1.1.72 | WP_011574277.1 or WP_011574648.1 or WP_011575105.1 or WP_011576465.1 | -
GLYK: Glycerol kinase | ATP + Glycerol => ADP + Glycerol 3-phosphate + H+ | cytosol | 2.7.1.30 | WP_011576262.1 | -
G3PD2: Glycerol-3-phosphate dehydrogenase (NADP) | Glycerol 3-phosphate + NADP+ <=> Dihydroxyacetone phosphate + H+ + NADPH | cytosol | 1.1.1.94 | WP_011576341.1 | -
ALKP: Alkaline phosphatase | Dihydroxyacetone phosphate + H2O => Dihydroxyacetone + Phosphate | cytosol | 3.1.3.2 | WP_011574075.1 | -
ALCD4: Alcohol dehydrogenase (butanol) | NAD+ + Butanol <=> Butanal + H+ + NADH | cytosol | 1.1.1, 1.1.1.- | WP_011576465.1 | -
ALDD4: Aldehyde dehydrogenase (butanal, NAD) | Butanal + H2O + NAD+ => Butyrate (n-C4:0) + 2 H+ + NADH | cytosol | - | WP_011573091.1 or WP_011576471.1 | -
ALDD3y: Aldehyde dehydrogenase (propanal, NADP) | H2O + NADP+ + Propanal => 2 H+ + NADPH + Propionate (n-C3:0) | cytosol | - | WP_011574692.1 | -
ACCOAL: Acetate-CoA ligase (ADP-forming) | ATP + CoA + Propionate (n-C3:0) => ADP + Phosphate + Propanoyl-CoA | cytosol | 6.2.1.13 | WP_011573434.1 | -
MCITS: 2-methylcitrate synthase | H2O + Oxaloacetate + Propanoyl-CoA => 2-Methylcitrate + CoA + H+ | cytosol | 2.3.3.5 | WP_011574259.1 | -
MCITD: 2-methylcitrate dehydratase | 2-Methylcitrate => Cis-2-Methylaconitate + H2O | cytosol | 4.2.1.79 | - | -
MICITDr: 2-methylisocitrate dehydratase | Cis-2-Methylaconitate + H2O <=> Methylisocitrate | cytosol | 4.2.1.99 | WP_011574134.1 or WP_011574260.1 or WP_011576163.1 | -
MCITL2: Methylisocitrate lyase | Methylisocitrate <=> Pyruvate + Succinate | cytosol | 4.1.3.30 | WP_011574258.1 | -
DDPGALA: 2-dehydro-3-deoxy-6-phosphogalactonate aldolase | 2-Dehydro-3-deoxy-D-galactonate 6-phosphate <=> Glyceraldehyde 3-phosphate + Pyruvate | cytosol | 4.1.2.55 | WP_011573785.1 | -
PPCSCT: Propanoyl-CoA: succinate CoA-transferase | Propanoyl-CoA + Succinate => Propionate (n-C3:0) + Succinyl-CoA | cytosol | 2.8.3.1 | WP_086003967.1 | -
PPAKr: Propionate kinase | ADP + Propanoyl phosphate <=> ATP + Propionate (n-C3:0) | cytosol | 2.7.2.15 | - | -
PTA2: Phosphate acetyltransferase | Phosphate + Propanoyl-CoA => CoA + Propanoyl phosphate | cytosol | 2.3.1.8 | WP_011575369.1 | -
ALLTAMH: Allantoate amidohydrolase | Allantoate + 2 H+ + 2 H2O => CO2 + 2 Ammonium + (-)-Ureidoglycolate | cytosol | 3.5.3.9 | WP_011574859.1 or WP_011575918.1 | -
ALTRH: Altronate hydrolase | D-Altronate => 2-Dehydro-3-deoxy-D-gluconate + H2O | cytosol | 4.2.1.7 | WP_011573689.1 | -
DDGLK: 2-dehydro-3-deoxygluconokinase | 2-Dehydro-3-deoxy-D-gluconate + ATP => 2-Dehydro-3-deoxy-D-gluconate 6-phosphate + ADP + H+ | cytosol | 2.7.1.45 | WP_011575420.1 or WP_011576382.1 | -
ARABDI: L-fucose isomerase | D Arabinose <=> D-Ribulose | cytosol | 5.3.1.3 | WP_011575999.1 | -
ARAI: L-arabinose isomerase | L-Arabinose <=> L-Ribulose | cytosol | 5.3.1.4 | - | -
RBK_L1: L-ribulokinase (L-ribulose) | ATP + L-Ribulose => ADP + H+ + L-Ribulose 5-phosphate | cytosol | 2.7.1.16 | - | -
RBP4E: L-ribulose-phosphate 4-epimerase | L-Ribulose 5-phosphate <=> D-Xylulose 5-phosphate | cytosol | 5.1.3.4 | WP_011575130.1 | -
CDGUNPD: 3,5-cyclic-nucleotide phosphodiesterase | H2O + Cyclic diguanosine monophosphate => H+ + 5-Phosphoguanylyl(3->5)guanosine | cytosol | - | WP_011573896.1 or WP_011574372.1 or WP_011574480.1 or WP_011574492.1 or WP_011575048.1 or WP_011575343.1 or WP_011576172.1 or WP_011576271.1 or WP_011576967.1 | -
CYTDH: Cytidine hydrolase | Cytidine + H2O => Cytosine + D-Ribose | cytosol | 3.2.2.8 | WP_011573036.1 or WP_011576236.1 | -
RBK: Ribokinase | ATP + D-Ribose => ADP + H+ + Alpha-D-Ribose 5-phosphate | cytosol | 2.7.1.15 | WP_011576235.1 | -
DHEDAA: 2,4-dihydroxyhept-2-ene-1,7-dioic acid aldolase | 2,4-Dihydroxyhept-2-enedioate => Pyruvate + Succinic semialdehyde | cytosol | 4.1.2.52 | - | -
DRBK: Deoxyribokinase | ATP + Deoxyribose => 2-Deoxy-D-ribose 5-phosphate + ADP + H+ | cytosol | 2.7.1.15 | WP_011576235.1 | -
DRPA: Deoxyribose-phosphate aldolase | 2-Deoxy-D-ribose 5-phosphate => Acetaldehyde + Glyceraldehyde 3-phosphate | cytosol | 4.1.2.4 | - | -
ALDD2x: Aldehyde dehydrogenase (acetaldehyde, NAD) | Acetaldehyde + H2O + NAD+ => Acetate + 2 H+ + NADH | cytosol | 1.2.1.5 | WP_011573091.1 or WP_011574344.1 or WP_011574692.1 or WP_011576471.1 | -
ALDD2y: Aldehyde dehydrogenase (acetaldehyde, NADP) | Acetaldehyde + H2O + NADP+ => Acetate + 2 H+ + NADPH | cytosol | 1.2.1.5 | WP_011574692.1 | -
FAO4: Fatty acid oxidation (Butanoyl-CoA ) | Butanoyl-CoA + FAD + H2O + NAD+ => Acetoacetyl-CoA + FADH2 + H+ + NADH | cytosol | - | WP_011573137.1 and WP_011575279.1 | -
FORCT: Formyl-CoA Transferase | Formyl-CoA + Oxalate <=> Formate + Oxalyl-CoA | cytosol | 2.8.3.16 | WP_011575486.1 or WP_011575532.1 | -
GALCTLO: L-galactonate oxidoreductase | L-Galactonate + NAD+ => H+ + NADH + D-Tagaturonate | cytosol | 1.1.1. | WP_011573686.1 | -
TAGURr: Tagaturonate reductase | D-Altronate + NAD+ <=> H+ + NADH + D-Tagaturonate | cytosol | 1.1.1.58 | - | -
GALCTND: Galactonate dehydratase | D-Galactonate => 2-Dehydro-3-deoxy-D-galactonate + H2O | cytosol | 4.2.1.6 | WP_011573785.1 or WP_011575422.1 | -
DDGALK: 2-dehydro-3-deoxygalactonokinase | 2-Dehydro-3-deoxy-D-galactonate + ATP => 2-Dehydro-3-deoxy-D-galactonate 6-phosphate + ADP + H+ | cytosol | 2.7.1.58 | WP_011573784.1 or WP_011576259.1 | -
GALS3: A-galactosidase (melibiose) | H2O + Melibiose => D-Galactose + D-Glucose | cytosol | 3.2.1.22 | WP_011575626.1 or WP_011576411.1 | -
GALKr: Galactokinase | ATP + D-Galactose <=> ADP + Alpha-D-Galactose 1-phosphate + H+ | cytosol | 2.7.1.6 | WP_011573539.1 | -
UGLT: UDPglucose--hexose-1-phosphate uridylyltransferase | Alpha-D-Galactose 1-phosphate + UDPglucose <=> D-Glucose 1-phosphate + UDPgalactose | cytosol | 2.7.7.12 | WP_011573540.1 | -
MLTP1: Maltodextrin phosphorylase (maltopentaose) | Maltopentaose + Phosphate <=> D-Glucose 1-phosphate + Maltotetraose | cytosol | 2.4.1.1 | WP_011574998.1 | -
MLTP2: Maltodextrin phosphorylase (maltohexaose) | Maltohexaose + Phosphate <=> D-Glucose 1-phosphate + Maltopentaose | cytosol | 2.4.1.1 | WP_011574998.1 | -
MLTP3: Maltodextrin phosphorylase (maltoheptaose) | Maltoheptaose + Phosphate <=> D-Glucose 1-phosphate + Maltohexaose | cytosol | 2.4.1.1 | WP_011574998.1 | -
PGMT: Phosphoglucomutase | D-Glucose 1-phosphate <=> D-Glucose 6-phosphate | cytosol | 5.4.2.5 | WP_011573683.1 or WP_011574999.1 or WP_011576814.1 | -
AMALT4: Amylomaltase (maltohexaose) | Maltose + Maltohexaose => D-Glucose + Maltoheptaose | cytosol | 2.4.1.25 | WP_011574464.1 | -
XYLI2: Xylose isomerase | D-Glucose <=> D-Fructose | cytosol | 5.3.1.5 | WP_011576446.1 | -
HEX7: Hexokinase (D-fructose:ATP) | ATP + D-Fructose => ADP + D-Fructose 6-phosphate + H+ | cytosol | 2.7.1.4 | WP_011576816.1 | -
MAN6PI: Mannose-6-phosphate isomerase | D-Mannose 6-phosphate <=> D-Fructose 6-phosphate | cytosol | 5.3.1.8 | WP_041714070.1 | -
MLTG5: Maltodextrin glucosidase (maltoheptaose) | H2O + Maltoheptaose => D-Glucose + Maltohexaose | cytosol | 3.2.1.20 | WP_011575626.1 | -
MLTG4: Maltodextrin glucosidase (maltohexaose) | H2O + Maltohexaose => D-Glucose + Maltopentaose | cytosol | 3.2.1.20 | WP_011575626.1 | -
AMALT3: Amylomaltase (maltopentaose) | Maltose + Maltopentaose => D-Glucose + Maltohexaose | cytosol | 2.4.1.25 | WP_011574464.1 | -
MLTG3: Maltodextrin glucosidase (maltopentaose) | H2O + Maltopentaose => D-Glucose + Maltotetraose | cytosol | 3.2.1.74 | WP_011575626.1 | -
AMALT2: Amylomaltase (maltotetraose) | Maltose + Maltotetraose => D-Glucose + Maltopentaose | cytosol | 2.4.1.25 | WP_011574464.1 | -
MLTG2: Maltodextrin glucosidase (maltotetraose) | H2O + Maltotetraose => D-Glucose + Maltotriose | cytosol | - | WP_011575626.1 | -
AMALT1: Amylomaltase (maltotriose) | Maltose + Maltotriose => D-Glucose + Maltotetraose | cytosol | 2.4.1.25 | WP_011574464.1 | -
MLTG1: Maltodextrin glucosidase (maltotriose) | H2O + Maltotriose => D-Glucose + Maltose | cytosol | 3.2.1.20 | WP_011575626.1 | -
MTI: Maltose trehalose isomerase | Trehalose <=> Maltose | cytosol | 5.4.99.16 | WP_011575579.1 or WP_011576530.1 | -
UDPG4E: UDPglucose 4-epimerase | UDPglucose <=> UDPgalactose | cytosol | 5.1.3.2 | WP_011575982.1 | -
GUI1: Glucuronate isomerase (D-glucuronate) | D-Glucuronate <=> D-Fructuronate | cytosol | 5.3.1.12 | - | -
MANAO: Mannonate oxidoreductase | D-Mannonate + NAD+ <=> D-Fructuronate + H+ + NADH | cytosol | 1.1.1.57 | WP_011573668.1 | -
HEX4: Hexokinase (D-mannose:ATP) | ATP + D-Mannose => ADP + H+ + D-Mannose 6-phosphate | cytosol | 2.7.1.7 | - | -
PMANM: Phosphomannomutase | D-Mannose 1-phosphate <=> D-Mannose 6-phosphate | cytosol | 5.4.2.8 | WP_011574614.1 | -
HPYRI: Hydroxypyruvate isomerase | Hydroxypyruvate <=> 2-Hydroxy-3-oxopropanoate | cytosol | 5.3.1.22 | WP_011575460.1 | -
HPYRRx: Hydroxypyruvate reductase (NADH) | H+ + Hydroxypyruvate + NADH => (R)-Glycerate + NAD+ | cytosol | 1.1.1.81 | WP_011574286.1 or WP_011574894.1 | -
HPYRRy: Hydroxypyruvate reductase (NADPH) | H+ + Hydroxypyruvate + NADPH => (R)-Glycerate + NADP+ | cytosol | 1.1.1.81 | WP_011574286.1 | -
INOSR: Ketoinositol reductase | Myo-Inositol + NADP+ <=> H+ + NADPH + 2-Inosose | cytosol | - | WP_011574148.1 or WP_011576359.1 | -
LACZ: B-galactosidase | H2O + Lactose => D-Galactose + D-Glucose | cytosol | 3.2.1.23 | WP_011573693.1 or WP_011573710.1 or WP_011573714.1 or WP_011573721.1 or WP_011574949.1 or WP_011576761.1 | -
LACZpp: B-galactosidase | H2O + Lactose => D-Galactose + D-Glucose | periplasm | 3.2.1.23 | WP_011573714.1 | -
LCADi: Lactaldehyde dehydrogenase | H2O + L-Lactaldehyde + NAD+ => 2 H+ + L-Lactate + NADH | cytosol | 1.2.1.22 | WP_011573091.1 or WP_011574692.1 or WP_011575335.1 or WP_011576471.1 | -
LCARS: Lacaldehyde reductase (S-propane-1,2-diol forming) | H+ + L-Lactaldehyde + NADH <=> (S)-Propane-1,2-diol + NAD+ | cytosol | 1.1.1.77 | WP_011576465.1 | -
MMCD: Methylmalonyl-CoA decarboxylase | H+ + (S)-Methylmalonyl-CoA => CO2 + Propanoyl-CoA | cytosol | 4.1.1.9 | - | -
MNNH: D-mannonate hydrolyase | D-Mannonate => 2-Dehydro-3-deoxy-D-gluconate + H2O | cytosol | 4.2.1.8 | WP_011576374.1 | -
PGLYCP: Phosphoglycolate phosphatase | 2-Phosphoglycolate + H2O => Glycolate + Phosphate | cytosol | 3.1.3.18 | WP_011573339.1 or WP_011576771.1 or WP_081429938.1 | -
GLYCTO2: Glycolate oxidase | Glycolate + Ubiquinone-8 => Glyoxylate + Ubiquinol-8 | cytosol | - | WP_011574624.1 | -
GLYCTO3: Glycolate oxidase | Glycolate + Menaquinone 8 => Glyoxylate + Menaquinol 8 | cytosol | - | WP_011574624.1 | -
GLYCTO4: Glycolate oxidase | 2-Demethylmenaquinone 8 + Glycolate => 2-Demethylmenaquinol 8 + Glyoxylate | cytosol | - | WP_011574624.1 | -
SUCR: Sucrose hydrolyzing enzyme | H2O + Sucrose => D-Fructose + D-Glucose | cytosol | 3.2.1.48 | - | -
TREH: Alpha,alpha-trehalase | H2O + Trehalose => 2 D-Glucose | cytosol | 3.2.1.28 | WP_011574644.1 | -
TREHpp: Alpha,alpha-trehalase (periplasm) | H2O + Trehalose => 2 D-Glucose | periplasm | 3.2.1.28 | WP_011574644.1 | -
URIH: Uridine hydrolase | H2O + Uridine => D-Ribose + Uracil | cytosol | 3.2.2.3 | WP_011573036.1 or WP_011576236.1 | -
VOR2b: 3-methyl-2-oxobutanoate dehydrogenase (ferredoxin) | 3-Methyl-2-oxobutanoate + CoA + Ferredoxin (oxidized form 4:2) <=> CO2 + H+ + Isobutyryl-CoA + Ferredoxin (reduced form 4:2) | cytosol | - | - | -
XYLI1: Xylose isomerase | D-Xylose <=> D-Xylulose | cytosol | 5.3.1.5 | WP_011576446.1 | -
XYLK: Xylulokinase | ATP + D-Xylulose => ADP + H+ + D-Xylulose 5-phosphate | cytosol | 2.7.1.17 | WP_011576445.1 | -

Genes: WP_011574945.1, WP_011576551.1, WP_011573472.1, WP_011575287.1, WP_011573434.1, WP_011576858.1, WP_011576864.1, WP_011573396.1, WP_011574277.1, WP_011574648.1, WP_011575105.1, WP_011576465.1, WP_011573091.1, WP_011574344.1, WP_011574692.1, WP_011576471.1, WP_011574075.1, WP_011574859.1, WP_011575918.1, WP_011573689.1, WP_011574464.1, WP_011575999.1, WP_011573896.1, WP_011574372.1, WP_011574480.1, WP_011574492.1, WP_011575048.1, WP_011575343.1, WP_011576172.1, WP_011576271.1, WP_011576967.1, WP_011573036.1, WP_011576236.1, WP_011573784.1, WP_011576259.1, WP_011575420.1, WP_011576382.1, WP_011573785.1, WP_011576235.1, WP_011573137.1, WP_011575279.1, WP_011575486.1, WP_011575532.1, WP_011576341.1, WP_011573686.1, WP_011575422.1, WP_011573539.1, WP_011575626.1, WP_011576411.1, WP_011574624.1, WP_011576262.1, WP_011576370.1, WP_011576816.1, WP_011575460.1, WP_011574286.1, WP_011574894.1, WP_011574148.1, WP_011576359.1, WP_011573693.1, WP_011573710.1, WP_011573714.1, WP_011573721.1, WP_011574949.1, WP_011576761.1, WP_011575335.1, WP_041714070.1, WP_011573668.1, WP_011574258.1, WP_011574259.1, WP_011574134.1, WP_011574260.1, WP_011576163.1, WP_011574998.1, WP_011576374.1, WP_011575579.1, WP_011576530.1, WP_011573339.1, WP_011576771.1, WP_081429938.1, WP_011573683.1, WP_011574999.1, WP_011576814.1, WP_011574614.1, WP_086003967.1, WP_011575369.1, WP_011575130.1, WP_011574644.1, WP_011575982.1, WP_011573540.1, WP_011576446.1, WP_011576445.1